One subsystem of AGORA2 Streptococcus sp I G2, a genome-scale metabolic model of Streptococcus sp I G2, version 2.01: 4 reactions and 7 genes.

1. acetolactate decarboxylase, EC 4.1.1.5
   (S)-2-Acetolactate + H+ -> (R)-Acetoin + CO2  (cytosol)
   Genes: 1156431.4.peg.804

2. acetoin dehydrogenase complex, EC 2.3.1.190
   (R)-Acetoin + CoA + NAD+ <-> Acetaldehyde + Acetyl-CoA + H+ + NADH  (cytosol)
   Genes: 1156431.4.peg.468 and 1156431.4.peg.467 and 1156431.4.peg.466 and 1156431.4.peg.465

3. R R butanediol dehydrogenase, EC 1.1.1.4
   R R 2 3 Butanediol + NAD+ <-> (R)-Acetoin + H+ + NADH  (cytosol)
   Genes: 1156431.4.peg.596 or 1156431.4.peg.1042

4. (S,S)-Butane-2,3-diol:NAD+ oxidoreductase, EC 1.1.1.76
   (S,S)-2,3-Butanediol + NAD+ <-> (S)-Acetoin + H+ + NADH  (cytosol)
   Genes: 1156431.4.peg.1042

Subsystem: Butanoate metabolism